Organism: Telmatocola sphagniphila SP2T, genome GCF_018398935.1 (Planctomycetota); 7 of 10 orthologous groups of one pathway present.

- PyrD, Dihydroorotate dehydrogenase (COG0167; EC 1.3.5.2): KIH39_RS25005 (WP_213496651.1, 309 aa)
- PyrE, Orotate phosphoribosyltransferase (COG0461; EC 2.4.2.10): KIH39_RS17330 (WP_213494479.1, 184 aa)
- PyrF, Orotidine-5'-phosphate decarboxylase (COG0284; EC 4.1.1.23): KIH39_RS05235 (WP_213498209.1, 304 aa)
- Adk, Adenylate kinase (COG0563; EC 2.7.4.3): KIH39_RS18550 (WP_213494719.1, 220 aa)
- PyrH, Uridylate kinase (COG0528; EC 2.7.4.22): KIH39_RS01620 (WP_213497533.1, 249 aa)
- Ndk, Nucleoside diphosphate kinase (COG0105; EC 2.7.4.6): KIH39_RS19660 (WP_213494926.1, 148 aa)
- PyrG, CTP synthase (UTP-ammonia lyase) (COG0504; EC 6.3.4.2): KIH39_RS03775 (WP_213497937.1, 538 aa)
Not found in this genome: PyrB (COG0540), PyrC (COG0418), AllB (COG0044)

Pathway or system: Pyrimidine biosynthesis.
